Organism: Pseudoalteromonas phenolica. Proteins placed by automatic annotation (unreviewed entries).

Sub-pathway: FMN from riboflavin (ATP route)
Step 1 of 1: riboflavin kinase (EC 2.7.1.26); FAD synthase (EC 2.7.7.2). Genes: PP2015_852 (A0A0S2JZ50)
  riboflavin + ATP = FMN + ADP + H(+) [RHEA:14357]
  FMN + ATP + H(+) = FAD + diphosphate [RHEA:17237]

Pathway: FMN biosynthesis (cofactor biosynthesis) in Pseudoalteromonas phenolica.
